Fluorobenzoate degradation - Salinisphaera sp. LB1
KEGG pathway saln00364
Organism: Salinisphaera sp. LB1 (Prokaryotes > Bacteria > other Gammaproteobacteria > Salinisphaera)
Derived from the reference map by orthology, which does not show that the pathway is active here.
Class: Metabolism > Xenobiotics biodegradation and metabolism

Reactions
5-Fluoromuconolactone => 2-Maleylacetate. 5-Fluoromuconolactone + H2O <=> 2-Maleylacetate + Hydrofluoric acid (R08120, EC 3.1.1.45). Catalysed by carboxymethylenebutenolidase: SALB1_0500, SALB1_1127.
4-Fluoromuconolactone => 2-Maleylacetate. 4-Fluoromuconolactone + H2O <=> 2-Maleylacetate + Hydrofluoric acid (R08121, EC 3.1.1.45). Catalysed by carboxymethylenebutenolidase: SALB1_0500, SALB1_1127.
